Organism: Luteimonas granuli. Proteins placed by automatic annotation (unreviewed entries).

Member: tRNA (guanine(46)-N(7))-methyltransferase (EC 2.1.1.33). Genes: trmB (FPZ22_04825, A0A518N2Z4)
  guanosine(46) in tRNA + S-adenosyl-L-methionine = N(7)-methylguanosine(46) in tRNA + S-adenosyl-L-homocysteine [RHEA:42708]

Pathway: N(7)-methylguanine-tRNA biosynthesis (trna modification) in Luteimonas granuli.
